Organism: Osmerus mordax. Proteins placed by automatic annotation (unreviewed entries).

Sub-pathway: succinate from succinyl-CoA (ligase route)
Step 1 of 1: succinate--CoA ligase (ADP-forming) (EC 6.2.1.5); succinate--CoA ligase (GDP-forming) (EC 6.2.1.4). Genes: SUCA (C1BL15)
  succinate + ATP + CoA = succinyl-CoA + ADP + phosphate [RHEA:17661]
  GTP + succinate + CoA = succinyl-CoA + GDP + phosphate [RHEA:22120]

Sub-pathway: fumarate from succinate (eukaryal route)
Step 1 of 1: succinate dehydrogenase (EC 1.3.5.1). Genes: DHSB (C1BLD6)
  a quinone + succinate = fumarate + a quinol [RHEA:40523]
  (R)-malate + a quinone = enol-oxaloacetate + a quinol [RHEA:79827]
  (S)-malate + a quinone = enol-oxaloacetate + a quinol [RHEA:79831]

Pathway: tricarboxylic acid cycle (carbohydrate metabolism) in Osmerus mordax.
